MapMan bin: Cellular respiration > oxidative phosphorylation > cytochrome c > CCM cytochrome c maturation system (system I)
Species: Petunia axillaris
Database: MapMan bin assignment (PLAZA 5.0)
Identifier: 2.4.4.2
Parent bin: Cellular respiration > oxidative phosphorylation > cytochrome c
Child terms with annotated genes: Cellular respiration > oxidative phosphorylation > cytochrome c > CCM cytochrome c maturation system (system I) > CcmABC complex (4); Cellular respiration > oxidative phosphorylation > cytochrome c > CCM cytochrome c maturation system (system I) > heme chaperone (CcmE) (1); Cellular respiration > oxidative phosphorylation > cytochrome c > CCM cytochrome c maturation system (system I) > apocytochrome-heme assembly complex (6)

Cellular respiration > oxidative phosphorylation > cytochrome c > CCM cytochrome c maturation system (system I) > CcmABC complex (4):
Peaxi162Scf00108g00073 Peaxi162Scf00108g00811 Peaxi162Scf00174g01622 Peaxi162Scf00177g00916

Cellular respiration > oxidative phosphorylation > cytochrome c > CCM cytochrome c maturation system (system I) > heme chaperone (CcmE) (1):
Peaxi162Scf00029g00296

Cellular respiration > oxidative phosphorylation > cytochrome c > CCM cytochrome c maturation system (system I) > apocytochrome-heme assembly complex (6):
Peaxi162Scf00707g00004 Peaxi162Scf00122g00087 Peaxi162Scf02040g00001 Peaxi162Scf00720g00065 Peaxi162Scf00015g00136 Peaxi162Scf00029g02413
